MapMan bin: Protein homeostasis > ubiquitin-proteasome system > 26S proteasome > 20S core particle > alpha-type components > component alpha type-7
Species: Capsicum annuum
Database: MapMan bin assignment (PLAZA 5.0)
Identifier: 19.2.5.1.1.7
Parent bin: Protein homeostasis > ubiquitin-proteasome system > 26S proteasome > 20S core particle > alpha-type components

Genes assigned to this bin (2):
- CAN.G128.104
- CAN.G959.39
